L-methionine biosynthesis via de novo pathway in Geotrypetes seraphini

Class: Amino-acid biosynthesis. Proteins placed by automatic annotation (unreviewed entries).

Sub-pathway: L-methionine from L-homocysteine (BhmT route)
Step 1 of 1: betaine--homocysteine S-methyltransferase (EC 2.1.1.5). Genes: LOC117353538 (A0A6P8PNC1)
  L-homocysteine + glycine betaine = N,N-dimethylglycine + L-methionine [RHEA:22336]

Sub-pathway: L-methionine from L-homocysteine (MetH route)
Step 1 of 1: methionine synthase (EC 2.1.1.13). Genes: MTR (A0A6P8Q5X0)
  (6S)-5-methyl-5,6,7,8-tetrahydrofolate + L-homocysteine = (6S)-5,6,7,8-tetrahydrofolate + L-methionine [RHEA:11172]

Not placed at a step:
Other members. Genes: LOC117362907 (A0A6P8RAN0)
